A KEGG organism pathway
Organism: Micromonospora halotolerans (Prokaryotes > Bacteria > Actinomycetota > Micromonospora)
Genes are placed on KEGG's reference pathway by orthology. The organism may not use every step.

[Reaction sequence 1]
Step 1: Pyruvate + Thiamin diphosphate => 2-(alpha-Hydroxyethyl)thiamine diphosphate. Pyruvate + Thiamin diphosphate <=> 2-(alpha-Hydroxyethyl)thiamine diphosphate + CO2 (R00014, EC 1.2.4.1). Catalysed by pyruvate dehydrogenase E1 component: RMN56_05065, aceE (RMN56_19405).
Step 2: 2-(alpha-Hydroxyethyl)thiamine diphosphate + Enzyme N6-(lipoyl)lysine <=> [Dihydrolipoyllysine-residue acetyltransferase] S-acetyldihydrolipoyllysine + Thiamin diphosphate (R03270, EC 1.2.4.1). Catalysed by pyruvate dehydrogenase E1 component: RMN56_05065, aceE.
Step 3: [Dihydrolipoyllysine-residue acetyltransferase] S-acetyldihydrolipoyllysine => Acetyl-CoA + Enzyme N6-(dihydrolipoyl)lysine. Acetyl-CoA + Enzyme N6-(dihydrolipoyl)lysine <=> CoA + [Dihydrolipoyllysine-residue acetyltransferase] S-acetyldihydrolipoyllysine (R02569, EC 2.3.1.12). Catalysed by pyruvate dehydrogenase E2 component (dihydrolipoyllysine-residue acetyltransferase): sucB (RMN56_20120).
- Alternative to steps 1-3: Pyruvate => Acetyl-CoA. Pyruvate + CoA + NAD+ <=> Acetyl-CoA + CO2 + NADH + H+ (R00209, EC 1.2.1.104). Catalysed by pyruvate dehydrogenase E1 component: RMN56_05065, aceE; dihydrolipoyl dehydrogenase: lpdA (RMN56_20125); pyruvate dehydrogenase E2 component (dihydrolipoyllysine-residue acetyltransferase): sucB.
Step 4: Enzyme N6-(dihydrolipoyl)lysine <=> Enzyme N6-(lipoyl)lysine. Enzyme N6-(dihydrolipoyl)lysine + NAD+ <=> Enzyme N6-(lipoyl)lysine + NADH + H+ (R07618, EC 1.8.1.4). Catalysed by dihydrolipoyl dehydrogenase: lpdA.

[Reaction sequence 2]
Step 1: Octanoyl-[acp] => [Lipoyl-carrier protein E2]-N6-octanoyl-L-lysine. Octanoyl-[acp] + Lipoyl-carrier protein E2 <=> [Lipoyl-carrier protein E2]-N6-octanoyl-L-lysine + Acyl-carrier protein (R12427, EC 2.3.1.181). Catalysed by lipoyl(octanoyl) transferase: lipB (RMN56_20045).
Step 2: [Lipoyl-carrier protein E2]-N6-octanoyl-L-lysine => Enzyme N6-(dihydrolipoyl)lysine. [Lipoyl-carrier protein E2]-N6-octanoyl-L-lysine + [Fe-S] cluster scaffold protein carrying a [4Fe-4S]2+ cluster + 2 S-Adenosyl-L-methionine + 2 Reduced [2Fe-2S] ferredoxin + 8 H+ <=> Enzyme N6-(dihydrolipoyl)lysine + [Fe-S] cluster scaffold protein + 2 Hydrogen sulfide + 4 Fe2+ + 2 L-Methionine + 2 5'-Deoxyadenosine + 2 Oxidized [2Fe-2S] ferredoxin (R12423, EC 2.8.1.8). Catalysed by lipoyl synthase: lipA (RMN56_20025).
Step 3: From the substrate of step 1: Octanoyl-[acp] => [Glycine cleavage system H]-N6-octanoyl-L-lysine. Octanoyl-[acp] + Glycine cleavage system H <=> [Glycine cleavage system H]-N6-octanoyl-L-lysine + Acyl-carrier protein (R12428, EC 2.3.1.181). Catalysed by lipoyl(octanoyl) transferase: lipB.
Step 4: [Glycine cleavage system H]-N6-octanoyl-L-lysine => Dihydrolipoylprotein. [Glycine cleavage system H]-N6-octanoyl-L-lysine + [Fe-S] cluster scaffold protein carrying a [4Fe-4S]2+ cluster + 2 S-Adenosyl-L-methionine + 2 Reduced [2Fe-2S] ferredoxin + 8 H+ <=> Dihydrolipoylprotein + [Fe-S] cluster scaffold protein + 2 Hydrogen sulfide + 4 Fe2+ + 2 L-Methionine + 2 5'-Deoxyadenosine + 2 Oxidized [2Fe-2S] ferredoxin (R12424, EC 2.8.1.8). Catalysed by lipoyl synthase: lipA.

[Reaction sequence 3]
Step 1: Glycine + Lipoylprotein <=> [Protein]-S8-aminomethyldihydrolipoyllysine + CO2 (R03425, EC 1.4.4.2). Catalysed by glycine cleavage system P protein (glycine dehydrogenase): gcvP (RMN56_26700).
Step 2: [Protein]-S8-aminomethyldihydrolipoyllysine + Tetrahydrofolate <=> Dihydrolipoylprotein + 5,10-Methylenetetrahydrofolate + Ammonia (R04125, EC 2.1.2.10). Catalysed by glycine cleavage system T protein (aminomethyltransferase): gcvT (RMN56_20140).
Step 3: Dihydrolipoylprotein <=> Lipoylprotein. Dihydrolipoylprotein + NAD+ <=> Lipoylprotein + NADH + H+ (R03815, EC 1.8.1.4). Catalysed by dihydrolipoyl dehydrogenase: lpdA.
Step 4: From the substrate of step 2: Glycine + Tetrahydrofolate => Ammonia + 5,10-Methylenetetrahydrofolate. Glycine + Tetrahydrofolate + NAD+ <=> 5,10-Methylenetetrahydrofolate + Ammonia + CO2 + NADH + H+ (R01221, EC 1.4.1.27). Catalysed by glycine cleavage system P protein (glycine dehydrogenase): gcvP; dihydrolipoyl dehydrogenase: lpdA; glycine cleavage system T protein (aminomethyltransferase): gcvT; glycine cleavage system H protein: gcvH (RMN56_26640).

[Further reactions]
- Links Enzyme N6-(dihydrolipoyl)lysine + 2-Methylpropanoyl-CoA and [Dihydrolipoyllysine-residue (2-methylpropanoyl)transferase] S-(2-methylpropanoyl)dihydrolipoyllysine. 2-Methylpropanoyl-CoA + Enzyme N6-(dihydrolipoyl)lysine <=> CoA + [Dihydrolipoyllysine-residue (2-methylpropanoyl)transferase] S-(2-methylpropanoyl)dihydrolipoyllysine (R02662, EC 2.3.1.168). Catalysed by 2-oxoisovalerate dehydrogenase E2 component (dihydrolipoyl transacylase): RMN56_10960, RMN56_24610.
- Links Enzyme N6-(dihydrolipoyl)lysine + (S)-2-Methylbutanoyl-CoA and [Dihydrolipoyllysine-residue (2-methylpropanoyl)transferase] S-(2-methylbutanoyl)dihydrolipoyllysine. (S)-2-Methylbutanoyl-CoA + Enzyme N6-(dihydrolipoyl)lysine <=> CoA + [Dihydrolipoyllysine-residue (2-methylpropanoyl)transferase] S-(2-methylbutanoyl)dihydrolipoyllysine (R03174, EC 2.3.1.168). Catalysed by 2-oxoisovalerate dehydrogenase E2 component (dihydrolipoyl transacylase): RMN56_10960, RMN56_24610.
- Links Enzyme N6-(dihydrolipoyl)lysine + 3-Methylbutanoyl-CoA and [Dihydrolipoyllysine-residue (2-methylpropanoyl)transferase] S-(3-methylbutanoyl)dihydrolipoyllysine. 3-Methylbutanoyl-CoA + Enzyme N6-(dihydrolipoyl)lysine <=> CoA + [Dihydrolipoyllysine-residue (2-methylpropanoyl)transferase] S-(3-methylbutanoyl)dihydrolipoyllysine (R04097, EC 2.3.1.168). Catalysed by 2-oxoisovalerate dehydrogenase E2 component (dihydrolipoyl transacylase): RMN56_10960, RMN56_24610.
- 2-Oxoglutarate + Thiamin diphosphate => 3-Carboxy-1-hydroxypropyl-ThPP. 2-Oxoglutarate + Thiamin diphosphate <=> 3-Carboxy-1-hydroxypropyl-ThPP + CO2 (R00621, EC 1.2.4.2). Catalysed by multifunctional 2-oxoglutarate metabolism enzyme: RMN56_16765.
- 3-Carboxy-1-hydroxypropyl-ThPP + Enzyme N6-(lipoyl)lysine <=> [Dihydrolipoyllysine-residue succinyltransferase] S-succinyldihydrolipoyllysine + Thiamin diphosphate (R03316, EC 1.2.4.2). Catalysed by multifunctional 2-oxoglutarate metabolism enzyme: RMN56_16765.
- Links Thiamin diphosphate + 3-Methyl-2-oxobutanoic acid and 2-Methyl-1-hydroxypropyl-ThPP. 3-Methyl-2-oxobutanoic acid + Thiamin diphosphate <=> 2-Methyl-1-hydroxypropyl-ThPP + CO2 (R07599, EC 1.2.4.4). Catalysed by 2-oxoisovalerate dehydrogenase E1 component subunit alpha: pdhA (RMN56_10950), pdhA (RMN56_24600); 2-oxoisovalerate dehydrogenase E1 component subunit beta: RMN56_10955, RMN56_24605; 2-oxoisovalerate dehydrogenase E1 component: RMN56_19430.
- Links 2-Methyl-1-hydroxypropyl-ThPP + Enzyme N6-(lipoyl)lysine and Thiamin diphosphate + [Dihydrolipoyllysine-residue (2-methylpropanoyl)transferase] S-(2-methylpropanoyl)dihydrolipoyllysine. 2-Methyl-1-hydroxypropyl-ThPP + Enzyme N6-(lipoyl)lysine <=> [Dihydrolipoyllysine-residue (2-methylpropanoyl)transferase] S-(2-methylpropanoyl)dihydrolipoyllysine + Thiamin diphosphate (R07600, EC 1.2.4.4). Catalysed by 2-oxoisovalerate dehydrogenase E1 component subunit alpha: pdhA; 2-oxoisovalerate dehydrogenase E1 component subunit beta: RMN56_10955, RMN56_24605; 2-oxoisovalerate dehydrogenase E1 component: RMN56_19430.
- Links Thiamin diphosphate + 4-Methyl-2-oxopentanoate and 3-Methyl-1-hydroxybutyl-ThPP. 4-Methyl-2-oxopentanoate + Thiamin diphosphate <=> 3-Methyl-1-hydroxybutyl-ThPP + CO2 (R07601, EC 1.2.4.4). Catalysed by 2-oxoisovalerate dehydrogenase E1 component subunit alpha: pdhA; 2-oxoisovalerate dehydrogenase E1 component subunit beta: RMN56_10955, RMN56_24605; 2-oxoisovalerate dehydrogenase E1 component: RMN56_19430.
- Links 3-Methyl-1-hydroxybutyl-ThPP + Enzyme N6-(lipoyl)lysine and Thiamin diphosphate + [Dihydrolipoyllysine-residue (2-methylpropanoyl)transferase] S-(3-methylbutanoyl)dihydrolipoyllysine. 3-Methyl-1-hydroxybutyl-ThPP + Enzyme N6-(lipoyl)lysine <=> [Dihydrolipoyllysine-residue (2-methylpropanoyl)transferase] S-(3-methylbutanoyl)dihydrolipoyllysine + Thiamin diphosphate (R07602, EC 1.2.4.4). Catalysed by 2-oxoisovalerate dehydrogenase E1 component subunit alpha: pdhA; 2-oxoisovalerate dehydrogenase E1 component subunit beta: RMN56_10955, RMN56_24605; 2-oxoisovalerate dehydrogenase E1 component: RMN56_19430.
- Links Thiamin diphosphate + (S)-3-Methyl-2-oxopentanoic acid and 2-Methyl-1-hydroxybutyl-ThPP. (S)-3-Methyl-2-oxopentanoic acid + Thiamin diphosphate <=> 2-Methyl-1-hydroxybutyl-ThPP + CO2 (R07603, EC 1.2.4.4). Catalysed by 2-oxoisovalerate dehydrogenase E1 component subunit alpha: pdhA; 2-oxoisovalerate dehydrogenase E1 component subunit beta: RMN56_10955, RMN56_24605; 2-oxoisovalerate dehydrogenase E1 component: RMN56_19430.
- Links 2-Methyl-1-hydroxybutyl-ThPP + Enzyme N6-(lipoyl)lysine and Thiamin diphosphate + [Dihydrolipoyllysine-residue (2-methylpropanoyl)transferase] S-(2-methylbutanoyl)dihydrolipoyllysine. 2-Methyl-1-hydroxybutyl-ThPP + Enzyme N6-(lipoyl)lysine <=> [Dihydrolipoyllysine-residue (2-methylpropanoyl)transferase] S-(2-methylbutanoyl)dihydrolipoyllysine + Thiamin diphosphate (R07604, EC 1.2.4.4). Catalysed by 2-oxoisovalerate dehydrogenase E1 component subunit alpha: pdhA; 2-oxoisovalerate dehydrogenase E1 component subunit beta: RMN56_10955, RMN56_24605; 2-oxoisovalerate dehydrogenase E1 component: RMN56_19430.
- [Dihydrolipoyllysine-residue succinyltransferase] S-succinyldihydrolipoyllysine => Succinyl-CoA + Enzyme N6-(dihydrolipoyl)lysine. Succinyl-CoA + Enzyme N6-(dihydrolipoyl)lysine <=> CoA + [Dihydrolipoyllysine-residue succinyltransferase] S-succinyldihydrolipoyllysine (R02570, EC 2.3.1.61). Catalysed by multifunctional 2-oxoglutarate metabolism enzyme: RMN56_16765.

This pathway is Lipoic acid metabolism - Micromonospora halotolerans.
KEGG pathway mhaw00785
Class: Metabolism > Metabolism of cofactors and vitamins

[Modules complete in this genome]
- Glycine cleavage system (M00621)
- Pyruvate oxidation, pyruvate => acetyl-CoA (M00307)
- Lipoic acid biosynthesis, plants and bacteria, octanoyl-ACP => dihydrolipoyl-E2/H (M00881)
